Selenocysteinyl-tRNA(Sec) biosynthesis in Solimonas terrae

Class: Aminoacyl-tRNA biosynthesis. Proteins placed by automatic annotation (unreviewed entries).

Sub-pathway: L-seryl-tRNA(Sec) from L-serine and tRNA(Sec)
Step 1 of 1: serine--tRNA ligase (EC 6.1.1.11). Genes: serS (G7Y85_18610, A0A6M2BWS1)
  tRNA(Ser) + L-serine + ATP = L-seryl-tRNA(Ser) + AMP + diphosphate + H(+) [RHEA:12292]
  tRNA(Sec) + L-serine + ATP = L-seryl-tRNA(Sec) + AMP + diphosphate + H(+) [RHEA:42580]
